EMBL GEMs Neiella marina J221: Transport
Organism: Neiella marina J221
77 reactions and 64 genes.
The model file names no subsystems; reactions are grouped by the subsystem or pathway that their identifiers have in BiGG, VMH, KEGG or MetaCyc, so a group may be only a fragment of its pathway.

1. 2  hydroxymethyl phenol transport inout via proton symport (2HXMPt6)
   H+ [extracellular space] + 2 Hydroxymethyl phenol [extracellular space] ⇌ H+ [cytosol] + 2 Hydroxymethyl phenol [cytosol]

2. 2 Phosphoglycolate transport inout via proton symport (2PGLYCt6)
   H+ [extracellular space] + 2-Phosphoglycolate [extracellular space] ⇌ 2-Phosphoglycolate [cytosol] + H+ [cytosol]

3. 3  AMP transport inout via proton symport (3AMPt6)
   3'-AMP [extracellular space] + H+ [extracellular space] ⇌ H+ [cytosol] + 3'-AMP [cytosol]

4. 3  CMP transport in via proton symport (3CMPt6)
   3'-cmp [extracellular space] + H+ [extracellular space] ⇌ H+ [cytosol] + 3'-cmp [cytosol]

5. Guanosine 3  phsophate transport inout via proton symport (3GMPt6)
   3'-GMP [extracellular space] + H+ [extracellular space] ⇌ H+ [cytosol] + 3'-GMP [cytosol]

6. 3  UMP transport in via proton symport (3UMPt6)
   3'-UMP [extracellular space] + H+ [extracellular space] ⇌ H+ [cytosol] + 3'-UMP [cytosol]

7. 4-hydroxy-L-threonine transport (4HTHRtex)
   4-Hydroxy-L-threonine [extracellular space] ⇌ 4-Hydroxy-L-threonine [periplasm]
   Genes: WP_087504777.1 or WP_087505735.1

8. Adenosine transport in via proton symport (ADNt2)
   Adenosine [extracellular space] + H+ [extracellular space] → Adenosine [cytosol] + H+ [cytosol]
   Genes: WP_087505381.1

9. L-arabinose transport via proton symport (ARBt2r)
   L-Arabinose [extracellular space] + H+ [extracellular space] ⇌ L-Arabinose [cytosol] + H+ [cytosol]
   Genes: WP_087505224.1 or WP_087506997.1 or WP_087507697.1

10. L aspartate reversible transport via proton symport (ASPt2r)
   L-Aspartate [extracellular space] + H+ [extracellular space] ⇌ L-Aspartate [cytosol] + H+ [cytosol]
   Genes: WP_087505111.1

11. Cadmium transport out via ABC system (CD2abc1), EC 3.6.3.46
   ATP [cytosol] + Cadmium [cytosol] + H2O [cytosol] → ADP [cytosol] + H+ [cytosol] + Phosphate [cytosol] + Cadmium [extracellular space]

12. Choline sulfate transport in via ABC system (CHOLSabc_1)
   ATP [cytosol] + H2O [cytosol] + Choline sulfate [extracellular space] → ADP [cytosol] + H+ [cytosol] + Phosphate [cytosol] + Choline sulfate [cytosol]

13. Citrate transport in via Mn complex (CITt11)
   Citrate [extracellular space] + H+ [extracellular space] + Mn2+ [extracellular space] → Citrate [cytosol] + H+ [cytosol] + Mn2+ [cytosol]

14. Citrate transport in via Zn complex (CITt15)
   Citrate [extracellular space] + H+ [extracellular space] + Zinc [extracellular space] → Citrate [cytosol] + H+ [cytosol] + Zinc [cytosol]

15. Cytosine transport in via proton symport (CSNt2)
   Cytosine [extracellular space] + H+ [extracellular space] → Cytosine [cytosol] + H+ [cytosol]
   Genes: WP_087505508.1

16. Cytidine transport in via proton symport (CYTDt2)
   Cytidine [extracellular space] + H+ [extracellular space] → Cytidine [cytosol] + H+ [cytosol]
   Genes: WP_087505381.1

17. D-alanine transport via proton symport (DALAt2r)
   D-Alanine [extracellular space] + H+ [extracellular space] ⇌ D-Alanine [cytosol] + H+ [cytosol]
   Genes: WP_087505256.1 or WP_087507642.1

18. D-serine transport via proton symport (DSERt2)
   H+ [extracellular space] + D-Serine [extracellular space] ⇌ H+ [cytosol] + D-Serine [cytosol]
   Genes: WP_087505256.1

19. 1-deoxy-d-xyluose transport (DXYLUDtex)
   1-deoxy-D-xylulose [extracellular space] ⇌ 1-deoxy-D-xylulose [periplasm]
   Genes: WP_087504777.1 or WP_087505735.1

20. Iron (II) transport via ABC system (FE2abc)
   ATP [cytosol] + H2O [cytosol] + Fe2+ [extracellular space] → ADP [cytosol] + Fe2+ [cytosol] + H+ [cytosol] + Phosphate [cytosol]
   Genes: WP_087505327.1

21. Folate transport via proton simport (FOLt)
   H+ [extracellular space] + Folate [extracellular space] ⇌ H+ [cytosol] + Folate [cytosol]

22. D-fructose transport via PEP:Pyr PTS (FRUpts)
   Phosphoenolpyruvate [cytosol] + D-Fructose [extracellular space] → D-Fructose 1-phosphate [cytosol] + Pyruvate [cytosol]
   Genes: WP_087504954.1 and WP_087506271.1 and WP_087506273.1

23. D-fructose transport in via proton symport (periplasm) (FRUt3)
   D-Fructose [periplasm] + H+ [periplasm] → D-Fructose [cytosol] + H+ [cytosol]
   Genes: WP_087505224.1

24. Fumarate reversible transport via symport (FUMt2r)
   Fumarate [extracellular space] + H+ [extracellular space] ⇌ Fumarate [cytosol] + H+ [cytosol]
   Genes: WP_087504232.1

25. D-galactonate transport via proton symport, reversible (GALCTNt2r)
   D-Galactonate [extracellular space] + H+ [extracellular space] ⇌ D-Galactonate [cytosol] + H+ [cytosol]
   Genes: WP_087505918.1

26. D galactose transport in via proton symport (GALt2)
   D-Galactose [extracellular space] + H+ [extracellular space] → D-Galactose [cytosol] + H+ [cytosol]
   Genes: WP_087505224.1

27. D-galacturonate transport via proton symport, reversible (GALURt2r)
   D-Galacturonate [extracellular space] + H+ [extracellular space] ⇌ D-Galacturonate [cytosol] + H+ [cytosol]
   Genes: WP_087506229.1

28. D-glucuronate transport via proton symport, reversible (GLCURt2r)
   D-Glucuronate [extracellular space] + H+ [extracellular space] ⇌ D-Glucuronate [cytosol] + H+ [cytosol]
   Genes: WP_087506229.1

29. L-glutamate transport via ABC system (GLUabc), EC 3.6.3.21
   ATP [cytosol] + H2O [cytosol] + L-Glutamate [extracellular space] → ADP [cytosol] + L-Glutamate [cytosol] + H+ [cytosol] + Phosphate [cytosol]
   Genes: WP_087504855.1 and WP_087506318.1

30. L glutamate transport via proton symport  reversible (GLUt2r)
   L-Glutamate [extracellular space] + H+ [extracellular space] ⇌ L-Glutamate [cytosol] + H+ [cytosol]
   Genes: WP_087505111.1 or WP_087506656.1

31. Glucan transport via ATP transporter (GLUCAN2abc)
   ATP [cytosol] + H2O [cytosol] + Beta-1,3/1,4-glucan (Barley, n=6, Glc beta1->3,4 Glc) [extracellular space] → ADP [cytosol] + H+ [cytosol] + Phosphate [cytosol] + Beta-1,3/1,4-glucan (Barley, n=6, Glc beta1->3,4 Glc) [cytosol]

32. Glucan transport via ATP transporter (GLUCANabc)
   ATP [cytosol] + H2O [cytosol] + Beta-1,3/1,4-glucan (Barley, n=4, Glc beta1->3,4 Glc) [extracellular space] → ADP [cytosol] + H+ [cytosol] + Phosphate [cytosol] + Beta-1,3/1,4-glucan (Barley, n=4, Glc beta1->3,4 Glc) [cytosol]

33. Na+/glutamate symport (GLUt4)
   L-Glutamate [extracellular space] + Sodium [extracellular space] → L-Glutamate [cytosol] + Sodium [cytosol]
   Genes: WP_087506656.1

34. Glycine betaine transport via proton symport, reversible (GLYBt2r)
   Glycine betaine [extracellular space] + H+ [extracellular space] ⇌ Glycine betaine [cytosol] + H+ [cytosol]

35. Hexadecanoate transport via proton symport (HDCAt2)
   H+ [extracellular space] + Hexadecanoate (n-C16:0) [extracellular space] → H+ [cytosol] + Hexadecanoate (n-C16:0) [cytosol]
   Genes: WP_087505902.1

36. Hexadecanoate transport via proton symport (HDCAt2pp)
   H+ [periplasm] + Hexadecanoate (n-C16:0) [periplasm] → H+ [cytosol] + Hexadecanoate (n-C16:0) [cytosol]
   Genes: WP_087505550.1 or WP_087505902.1

37. Mercury transport (HGt)
   Hg2+ [extracellular space] ⇌ Hg2+ [cytosol]

38. L isoleucine reversible transport via proton symport (ILEt2r)
   H+ [extracellular space] + L-Isoleucine [extracellular space] ⇌ H+ [cytosol] + L-Isoleucine [cytosol]
   Genes: WP_087507646.1 or WP_087507656.1

39. Inositol transport in via proton symport (INSTt2)
   H+ [extracellular space] + Myo-Inositol [extracellular space] ⇌ H+ [cytosol] + Myo-Inositol [cytosol]
   Genes: WP_087505960.1

40. Potassium transport via uniport (facilitated diffusion) (Kt1)
   Potassium [extracellular space] → Potassium [cytosol]
   Genes: WP_087507326.1

41. Lactose transport via PEP:Pyr PTS (LACpts)
   Phosphoenolpyruvate [cytosol] + Lactose [extracellular space] → Pyruvate [cytosol] + Lactose-6-phosphate [cytosol]

42. L leucine reversible transport via proton symport (LEUt2r)
   H+ [extracellular space] + L-Leucine [extracellular space] ⇌ H+ [cytosol] + L-Leucine [cytosol]
   Genes: WP_087507646.1 or WP_087507656.1

43. L-leucine transport in via sodium symport (LEUt4rpp)
   L-Leucine [periplasm] + Sodium [periplasm] ⇌ L-Leucine [cytosol] + Sodium [cytosol]
   Genes: WP_087507656.1

44. Laminoribiose transport via ABC-transporter (LMN2abc)
   ATP [cytosol] + H2O [cytosol] + Laminaribiose [extracellular space] → ADP [cytosol] + H+ [cytosol] + Phosphate [cytosol] + Laminaribiose [cytosol]

45. Malate HNa lactate antiporter (MALt10)
   L-Lactate [cytosol] + Sodium [cytosol] + 2 H+ [extracellular space] + L-Malate [extracellular space] → 2 H+ [cytosol] + L-Malate [cytosol] + L-Lactate [extracellular space] + Sodium [extracellular space]
   Genes: WP_087505261.1

46. L malate reversible transport via proton symport (MALt2r)
   H+ [extracellular space] + L-Malate [extracellular space] ⇌ H+ [cytosol] + L-Malate [cytosol]
   Genes: WP_087504232.1

47. Maltose transport via ABC system (MALTabc), EC 3.6.3.19
   ATP [cytosol] + H2O [cytosol] + Maltose [extracellular space] → ADP [cytosol] + H+ [cytosol] + Maltose [cytosol] + Phosphate [cytosol]
   Genes: WP_087505796.1 and WP_087507174.1 and WP_087507175.1 and WP_087507176.1 and WP_087507177.1

48. Maltohexaose transport via ABC system (MALTHXabc)
   ATP [cytosol] + H2O [cytosol] + Maltohexaose [extracellular space] → ADP [cytosol] + H+ [cytosol] + Maltohexaose [cytosol] + Phosphate [cytosol]
   Genes: WP_087505796.1 and WP_087507174.1 and WP_087507175.1 and WP_087507176.1 and WP_087507177.1

49. Maltotriose transport via ABC system (MALTTRabc), EC 3.6.3
   ATP [cytosol] + H2O [cytosol] + Maltotriose [extracellular space] → ADP [cytosol] + H+ [cytosol] + Maltotriose [cytosol] + Phosphate [cytosol]
   Genes: WP_087505796.1 and WP_087507174.1 and WP_087507175.1 and WP_087507176.1 and WP_087507177.1

50. Mannotetraose transport via ABC transporter (MANTTRabc)
   ATP [cytosol] + H2O [cytosol] + Mannotetraose [extracellular space] → ADP [cytosol] + H+ [cytosol] + Phosphate [cytosol] + Mannotetraose [cytosol]

51. Magnesium transport in/out via permease (no H+) (MGt5)
   Magnesium [extracellular space] → Magnesium [cytosol]
   Genes: WP_087505355.1 or WP_087506968.1

52. NADH: quinone oxidoreductas, NQR-type (NADHNQR)
   4 H+ [cytosol] + Sodium [cytosol] + NADH [cytosol] + Ubiquinone-8 [cytosol] → NAD+ [cytosol] + Ubiquinol-8 [cytosol] + 3 H+ [periplasm] + Sodium [periplasm]
   Genes: WP_087504966.1 and WP_087504967.1 and WP_087504968.1 and WP_087504969.1 and WP_087504970.1 and WP_087504971.1

53. Sodium proton antiporter (H:NA is 2) (NAt3_2)
   Sodium [cytosol] + 2 H+ [extracellular space] → 2 H+ [cytosol] + Sodium [extracellular space]
   Genes: WP_087504864.1 or WP_087505193.1

54. Ammonia ireversible transport (periplasm) (NH4tpp_1)
   H+ [periplasm] + Ammonium [periplasm] → H+ [cytosol] + Ammonium [cytosol]
   Genes: WP_087506217.1 or WP_087506841.1

55. Nickel transport via ABC system (NIabc), EC 3.6.3.24
   ATP [cytosol] + H2O [cytosol] + Nickel [extracellular space] → ADP [cytosol] + H+ [cytosol] + Nickel [cytosol] + Phosphate [cytosol]

56. Octadecanoate transport via proton symport (OCDCAt2)
   H+ [extracellular space] + Octadecanoate (n-C18:0) [extracellular space] → H+ [cytosol] + Octadecanoate (n-C18:0) [cytosol]
   Genes: WP_087505902.1

57. Octadecanoate transport via proton symport (OCDCAt2pp)
   H+ [periplasm] + Octadecanoate (n-C18:0) [periplasm] → H+ [cytosol] + Octadecanoate (n-C18:0) [cytosol]
   Genes: WP_087505706.1

58. Octadecenoate transport via proton symport (OCDCEAt2pp)
   H+ [periplasm] + Octadecenoate (n-C18:1) [periplasm] → H+ [cytosol] + Octadecenoate (n-C18:1) [cytosol]
   Genes: WP_087505706.1

59. Phosphate transport in/out via three Na+ symporter (PIt7)
   3 Sodium [extracellular space] + Phosphate [extracellular space] → 3 Sodium [cytosol] + Phosphate [cytosol]
   Genes: WP_087505515.1

60. Putrescine transport via ABC system (PTRCabc), EC 3.6.3.31
   ATP [cytosol] + H2O [cytosol] + Putrescine [extracellular space] → ADP [cytosol] + H+ [cytosol] + Phosphate [cytosol] + Putrescine [cytosol]
   Genes: WP_087505892.1 and WP_087505893.1 and WP_087505894.1 and WP_087505895.1

61. Agmatine/putrescine antiporter (periplasm) (AGMPTRCtpp)
   Putrescine [cytosol] + Agmatine [periplasm] ⇌ Agmatine [cytosol] + Putrescine [periplasm]
   Genes: WP_087506917.1

62. Ferredoxin:NAD oxidoreductase ( 2 protons traslocation) (RNF)
   3 H+ [cytosol] + NAD+ [cytosol] + Ferredoxin (reduced form 4:2) [cytosol] → NADH [cytosol] + 2 H+ [extracellular space] + Ferredoxin (oxidized form 4:2) [cytosol]
   Genes: WP_087505238.1 and WP_087505239.1 and WP_087505241.1 and WP_087505242.1 and WP_087505243.1 and WP_087506951.1

63. Sulfate transport in via proton symport (SO4t2)
   H+ [extracellular space] + Sulfate [extracellular space] → H+ [cytosol] + Sulfate [cytosol]
   Genes: WP_087504751.1

64. Spermidine transport via ABC system (SPMDabc), EC 3.6.3.31
   ATP [cytosol] + H2O [cytosol] + Spermidine [extracellular space] → ADP [cytosol] + H+ [cytosol] + Phosphate [cytosol] + Spermidine [cytosol]
   Genes: WP_087505892.1 and WP_087505893.1 and WP_087505894.1 and WP_087505895.1

65. Sulfur diffusion (St)
   Sulfur [extracellular space] ⇌ Sulfur [cytosol]
   Genes: none (spontaneous)

66. Thymidine transport in via proton symport (THMDt2)
   H+ [extracellular space] + Thymidine [extracellular space] → H+ [cytosol] + Thymidine [cytosol]
   Genes: WP_087505381.1

67. Thiosulfate transport via ABC system (TSULabc), EC 3.6.3.25
   ATP [cytosol] + H2O [cytosol] + Thiosulfate [extracellular space] → ADP [cytosol] + H+ [cytosol] + Phosphate [cytosol] + Thiosulfate [cytosol]

68. Tetradecanoate transport via proton symport (TTDCAt2)
   H+ [extracellular space] + Tetradecanoate (n-C14:0) [extracellular space] → H+ [cytosol] + Tetradecanoate (n-C14:0) [cytosol]
   Genes: WP_087505902.1

69. Uracil transport in via proton symport (URAt2)
   H+ [extracellular space] + Uracil [extracellular space] → H+ [cytosol] + Uracil [cytosol]
   Genes: WP_087506313.1

70. L valine reversible transport via proton symport (VALt2r)
   H+ [extracellular space] + L-Valine [extracellular space] ⇌ H+ [cytosol] + L-Valine [cytosol]
   Genes: WP_087507646.1 or WP_087507656.1

71. Xanthine transport in via proton symport (XANt2)
   H+ [extracellular space] + Xanthine [extracellular space] → H+ [cytosol] + Xanthine [cytosol]
   Genes: WP_087505290.1

72. Xylotriose ABC transport (XYL3abc)
   ATP [cytosol] + H2O [cytosol] + Xylotriose [extracellular space] → ADP [cytosol] + H+ [cytosol] + Phosphate [cytosol] + Xylotriose [cytosol]

73. D-xylose transport via ABC system (XYLabc)
   ATP [cytosol] + H2O [cytosol] + D-Xylose [extracellular space] → ADP [cytosol] + H+ [cytosol] + Phosphate [cytosol] + D-Xylose [cytosol]
   Genes: WP_087504425.1 and WP_087504644.1 and WP_087504645.1

74. Xylobiose ABC transport (XYLBabc)
   ATP [cytosol] + H2O [cytosol] + Xylobiose [extracellular space] → ADP [cytosol] + H+ [cytosol] + Phosphate [cytosol] + Xylobiose [cytosol]

75. D-xylose transport in via proton symport (XYLt2)
   H+ [extracellular space] + D-Xylose [extracellular space] → H+ [cytosol] + D-Xylose [cytosol]
   Genes: WP_087505224.1

76. Formate transport in via proton symport (FORt2)
   Formate [extracellular space] + H+ [extracellular space] → Formate [cytosol] + H+ [cytosol]
   Genes: WP_087505523.1

77. Formate transport via diffusion (FORti)
   Formate [cytosol] → Formate [extracellular space]
   Genes: WP_087505523.1

Genes: WP_087504777.1, WP_087505735.1, WP_087505381.1, WP_087506917.1, WP_087505224.1, WP_087506997.1, WP_087507697.1, WP_087505111.1, WP_087505508.1, WP_087505256.1, WP_087507642.1, WP_087505327.1, WP_087505523.1, WP_087504954.1, WP_087506271.1, WP_087506273.1, WP_087504232.1, WP_087505918.1, WP_087506229.1, WP_087504855.1, WP_087506318.1, WP_087506656.1, WP_087505902.1, WP_087505550.1, WP_087507646.1, WP_087507656.1, WP_087505960.1, WP_087507326.1, WP_087505261.1, WP_087505796.1, WP_087507174.1, WP_087507175.1, WP_087507176.1, WP_087507177.1, WP_087505355.1, WP_087506968.1, WP_087504966.1, WP_087504967.1, WP_087504968.1, WP_087504969.1, WP_087504970.1, WP_087504971.1, WP_087504864.1, WP_087505193.1, WP_087506217.1, WP_087506841.1, WP_087505706.1, WP_087505515.1, WP_087505892.1, WP_087505893.1, WP_087505894.1, WP_087505895.1, WP_087505238.1, WP_087505239.1, WP_087505241.1, WP_087505242.1, WP_087505243.1, WP_087506951.1, WP_087504751.1, WP_087506313.1, WP_087505290.1, WP_087504425.1, WP_087504644.1, WP_087504645.1